One subsystem of EMBL GEMs Bacillus wakoensis JCM 9140, a genome-scale metabolic model of Bacillus wakoensis JCM 9140: 9 reactions and 11 genes.
The model file names no subsystems; reactions are grouped by the subsystem or pathway that their identifiers have in BiGG, VMH, KEGG or MetaCyc, so a group may be only a fragment of its pathway.

1. Aldehyde dehydrogenase  propanal  NAD
   H2O + NAD+ + Propanal → 2 H+ + NADH + Propionate (n-C3:0)  (cytosol)
   Genes: WP_034746456.1

2. Aldehyde dehydrogenase  aminoacetaldehyde  NAD
   H2O + NAD+ + Aminoacetaldehyde → Glycine + H+ + NADH  (cytosol)
   Genes: WP_034746456.1

3. Aldehyde dehydrogenase  hexanal  NAD, EC 1.2.1.3, 1.2.1.36, 1.2.1.48
   H2O + NAD+ + Hexanal → 2 H+ + Hexanoate (n-C6:0) + NADH  (cytosol)
   Genes: WP_034746456.1

4. Arabinose reductase, EC 1.1.1.2, 1.1.1.21
   L-Arabinose + H+ + NADPH ⇌ NADP+ + L Arabinitol  (cytosol)
   Genes: WP_034750250.1

5. Beta glucosidase  cellobiose, EC 3.2.1.21, 3.2.1.74
   H2O + Cellobiose → 2 D-Glucose  (extracellular space)
   Genes: WP_034744185.1

6. Beta glucosidase  methyl alpha D glucoside, EC 3.2.1.21
   H2O + Alpha Methyl D glucoside → D-Glucose + Methanol  (extracellular space)
   Genes: WP_034744185.1

7. Beta glucosidase, EC 3.2.1.21
   H2O + Beta Methylglucoside → D-Glucose + Methanol  (extracellular space)
   Genes: WP_034744185.1

8. Inositol catabolic reactions  lumped
   ATP + 2-Inosose → ADP + Dihydroxyacetone phosphate + 2 H+ + Malonate semialdehyde  (cytosol)
   Genes: WP_034750014.1 and WP_034750017.1 and WP_034750020.1 and WP_034750023.1 and WP_034750026.1

9. Succinate dehydrogenase
   FADH2 [cytosol] + 2 H+ [extracellular space] + Menaquinone 7 [cytosol] → FAD [cytosol] + 2 H+ [cytosol] + Menaquinol 7 [cytosol]
   Genes: WP_034745406.1 and WP_034745408.1 and WP_034745410.1

Subsystem: Carbohydrates and related molecules